AGORA2 Klebsiella oxytoca CAV1099: Purine synthesis
Organism: Klebsiella oxytoca CAV1099
13 reactions and 12 genes.
Reactions are grouped by the subsystem they have in other AGORA2 strains.

1. adenylsuccinate lyase (ADSL1r), EC 4.3.2.2
   N6-(1,2-Dicarboxyethyl)-AMP ⇌ AMP + Fumarate  (cytoplasm)
   Genes: Klebsiella_oxytoca_CAV1099__.RAST.CDS.1187

2. adenylosuccinate lyase (ADSL2r), EC 4.3.2.2
   (S)-2-[5-Amino-1-(5-phospho-D-ribosyl)imidazole-4-carboxamido]succinate ⇌ 5-Amino-1-(5-Phospho-D-ribosyl)imidazole-4-carboxamide + Fumarate  (cytoplasm)
   Genes: Klebsiella_oxytoca_CAV1099__.RAST.CDS.1187

3. Phosphoribosylaminoimidazolecarboxamide Formyltransferase (AICART), EC 2.1.2.3
   10-Formyltetrahydrofolate + 5-Amino-1-(5-Phospho-D-ribosyl)imidazole-4-carboxamide ⇌ 5-Formamido-1-(5-phospho-D-ribosyl)imidazole-4-carboxamide + 5,6,7,8-Tetrahydrofolate  (cytoplasm)
   Genes: Klebsiella_oxytoca_CAV1099__.RAST.CDS.3198 and Klebsiella_oxytoca_CAV1099__.RAST.CDS.3198

4. IMP Cyclohydrolase (IMPC), EC 2.1.2.3, 3.5.4.10
   H2O + IMP ⇌ 5-Formamido-1-(5-phospho-D-ribosyl)imidazole-4-carboxamide  (cytoplasm)
   Genes: Klebsiella_oxytoca_CAV1099__.RAST.CDS.3198 and Klebsiella_oxytoca_CAV1099__.RAST.CDS.3198

5. Glutamine Phosphoribosyldiphosphate Amidotransferase (GLUPRT), EC 2.4.2.14
   L-glutamine + H2O + 5-Phospho-alpha-D-ribose 1-diphosphate → L-glutamate + Diphosphate + 5-Phospho-beta-D-ribosylamine  (cytoplasm)
   Genes: Klebsiella_oxytoca_CAV1099__.RAST.CDS.5257

6. phosphoribosylglycinamide synthetase (PRAGS), EC 6.3.4.13
   ATP + Glycine + 5-Phospho-beta-D-ribosylamine → ADP + N1-(5-Phospho-D-ribosyl)glycinamide + H+ + phosphate  (cytoplasm)
   Genes: Klebsiella_oxytoca_CAV1099__.RAST.CDS.3199

7. phosphoribosylglycinamide formyltransferase, irreversible (GARFTi), EC 2.1.2.2
   10-Formyltetrahydrofolate + N1-(5-Phospho-D-ribosyl)glycinamide → N2-Formyl-N1-(5-phospho-D-ribosyl)glycinamide + H+ + 5,6,7,8-Tetrahydrofolate  (cytoplasm)
   Genes: Klebsiella_oxytoca_CAV1099__.RAST.CDS.5137

8. Phosphoribosylformylglycinamidine Synthase (PRFGS), EC 6.3.5.3
   ATP + N2-Formyl-N1-(5-phospho-D-ribosyl)glycinamide + L-glutamine + H2O → ADP + 2-(Formamido)-N1-(5-phospho-D-ribosyl)acetamidine + L-glutamate + H+ + phosphate  (cytoplasm)
   Genes: unknown gene and Klebsiella_oxytoca_CAV1099__.RAST.CDS.5075 and Klebsiella_oxytoca_CAV1099__.RAST.CDS.5075

9. phosphoribosylaminoimidazole synthase (PRAIS), EC 6.3.3.1
   ATP + 2-(Formamido)-N1-(5-phospho-D-ribosyl)acetamidine → ADP + 5-amino-1-(5-phospho-D-ribosyl)imidazole + 2 H+ + phosphate  (cytoplasm)
   Genes: Klebsiella_oxytoca_CAV1099__.RAST.CDS.5138

10. Phosphoribosylaminoimidazole carboxylase (AIRC4), EC 4.1.1.21
   5-amino-1-(5-phospho-D-ribosyl)imidazole + ATP + Bicarbonate → 5-amino-1-(5-phospho-D-ribosyl)imidazole-4-carboxylate + ADP + H+ + phosphate  (cytoplasm)
   Genes: Klebsiella_oxytoca_CAV1099__.RAST.CDS.2088 and Klebsiella_oxytoca_CAV1099__.RAST.CDS.2087

11. phosphoribosylaminoimidazolesuccinocarboxamide synthase (PRASCSi), EC 6.3.2.6
   5-amino-1-(5-phospho-D-ribosyl)imidazole-4-carboxylate + L-aspartate + ATP → (S)-2-[5-Amino-1-(5-phospho-D-ribosyl)imidazole-4-carboxamido]succinate + ADP + H+ + phosphate  (cytoplasm)
   Genes: Klebsiella_oxytoca_CAV1099__.RAST.CDS.5152

12. GAR transformylase-T (GART), EC 2.1.2.-
   ATP + Formate + N1-(5-Phospho-D-ribosyl)glycinamide → ADP + N2-Formyl-N1-(5-phospho-D-ribosyl)glycinamide + H+ + phosphate  (cytoplasm)
   Genes: Klebsiella_oxytoca_CAV1099__.RAST.CDS.5888

13. Insosine Kinase (INSK), EC 2.7.1.73
   ATP + Inosine → ADP + H+ + IMP  (cytoplasm)
   Genes: Klebsiella_oxytoca_CAV1099__.RAST.CDS.2127

Genes: Klebsiella_oxytoca_CAV1099__.RAST.CDS.1187, Klebsiella_oxytoca_CAV1099__.RAST.CDS.3198, Klebsiella_oxytoca_CAV1099__.RAST.CDS.2088, Klebsiella_oxytoca_CAV1099__.RAST.CDS.2087, Klebsiella_oxytoca_CAV1099__.RAST.CDS.5137, Klebsiella_oxytoca_CAV1099__.RAST.CDS.5888, Klebsiella_oxytoca_CAV1099__.RAST.CDS.5257, Klebsiella_oxytoca_CAV1099__.RAST.CDS.2127, Klebsiella_oxytoca_CAV1099__.RAST.CDS.3199, Klebsiella_oxytoca_CAV1099__.RAST.CDS.5138, Klebsiella_oxytoca_CAV1099__.RAST.CDS.5152, Klebsiella_oxytoca_CAV1099__.RAST.CDS.5075